8030 (GEMsforTrophicLevels): Transport reactions (part 13 of 22)
Organism: Salmo salar
3911 reactions and 1234 genes.

reaction | equation | compartment | EC | gene rule | PMID
HMR_9768 | cis-vaccenic acid [lysosome] → cis-vaccenic acid [cytosol] | several | - | - | -
HMR_9769 | DHA [lysosome] → DHA [cytosol] | several | - | - | -
HMR_9770 | dihomo-gamma-linolenate [lysosome] → dihomo-gamma-linolenate [cytosol] | several | - | - | -
HMR_9771 | DPA [lysosome] → DPA [cytosol] | several | - | - | -
HMR_9772 | eicosanoate [lysosome] → eicosanoate [cytosol] | several | - | - | -
HMR_9773 | elaidate [lysosome] → elaidate [cytosol] | several | - | - | -
HMR_9774 | EPA [lysosome] → EPA [cytosol] | several | - | - | -
HMR_9775 | gamma-linolenate [lysosome] → gamma-linolenate [cytosol] | several | - | - | -
HMR_9776 | henicosanoic acid [lysosome] → henicosanoic acid [cytosol] | several | - | - | -
HMR_9777 | lauric acid [lysosome] → lauric acid [cytosol] | several | - | - | -
HMR_9778 | lignocerate [lysosome] → lignocerate [cytosol] | several | - | - | -
HMR_9779 | linoleate [lysosome] → linoleate [cytosol] | several | - | - | -
HMR_9780 | linolenate [lysosome] → linolenate [cytosol] | several | - | - | -
HMR_9781 | margaric acid [lysosome] → margaric acid [cytosol] | several | - | - | -
HMR_9782 | mead acid [lysosome] → mead acid [cytosol] | several | - | - | -
HMR_9783 | myristic acid [lysosome] → myristic acid [cytosol] | several | - | - | -
HMR_9784 | nervonic acid [lysosome] → nervonic acid [cytosol] | several | - | - | -
HMR_0339 | ATP [cytosol] + H2O [cytosol] + nervonic acid [cytosol] → ADP [cytosol] + H+ [cytosol] + nervonic acid [extracellular] + Pi [cytosol] | several | - | LOC106609880 or LOC106604636 or LOC106602602 or LOC106611642 | -
HMR_0336 | nervonic acid [extracellular] → nervonic acid [cytosol] | several | - | ENSSSAG00000000580 or LOC106606772 or LOC106608508 or ENSSSAG00000004610 or LOC106609495 or ENSSSAG00000005740 or LOC106576427 or slc27a4 or LOC106610011 or ENSSSAG00000037676 or LOC106568426 or ENSSSAG00000042390 or LOC106601642 or ENSSSAG00000048663 or fabp4a or LOC106570598 or LOC106563252 or LOC123743210 or fabp4 or ENSSSAG00000065937 or ENSSSAG00000065942 or ENSSSAG00000069347 or ENSSSAG00000074455 or LOC106582922 or slc27a6 or LOC106571805 or ENSSSAG00000080366 or fabp7 or ENSSSAG00000080692 | -
HMR_8947 | Na+ [extracellular] + nervonic acid [extracellular] → Na+ [cytosol] + nervonic acid [cytosol] | several | 6.2.1.- | LOC106606772 or slc27a4 or LOC106568426 or LOC106601642 or slc27a6 or LOC106571805 | -
NRVNCABCt: Transport of 15-Tetracosenoate, Diffusion | ATP [cytosol] + H2O [cytosol] + nervonic acid [extracellular] → ADP [cytosol] + H+ [cytosol] + nervonic acid [cytosol] + Pi [cytosol] | several | - | LOC106606772 or slc27a4 or LOC106568426 or LOC106601642 or ENSSSAG00000059389 or slc27a6 or LOC106571805 | 16868315, 17901542, 17495600
HMR_9785 | nonadecylic acid [lysosome] → nonadecylic acid [cytosol] | several | - | - | -
HMR_0281: HMR 0281 | ATP [cytosol] + H2O [cytosol] + nonadecylic acid [cytosol] → ADP [cytosol] + H+ [cytosol] + nonadecylic acid [extracellular] + Pi [cytosol] | several | - | LOC106609880 or LOC106604636 or LOC106602602 or LOC106611642 | -
HMR_0278: HMR 0278 | nonadecylic acid [extracellular] → nonadecylic acid [cytosol] | several | - | ENSSSAG00000000580 or LOC106606772 or LOC106608508 or ENSSSAG00000004610 or LOC106609495 or ENSSSAG00000005740 or LOC106576427 or slc27a4 or LOC106610011 or ENSSSAG00000037676 or LOC106568426 or ENSSSAG00000042390 or LOC106601642 or ENSSSAG00000048663 or fabp4a or LOC106570598 or LOC106563252 or LOC123743210 or fabp4 or ENSSSAG00000065937 or ENSSSAG00000065942 or ENSSSAG00000069347 or ENSSSAG00000074455 or LOC106582922 or slc27a6 or LOC106571805 or ENSSSAG00000080366 or fabp7 or ENSSSAG00000080692 | -
HMR_9786 | oleate [lysosome] → oleate [cytosol] | several | - | - | -
HMR_0265 | ATP [cytosol] + H2O [cytosol] + oleate [cytosol] → ADP [cytosol] + H+ [cytosol] + oleate [extracellular] + Pi [cytosol] | several | - | LOC106609880 or LOC106604636 or LOC106602602 or LOC106611642 | 16858612
HMR_0262 | oleate [extracellular] → oleate [cytosol] | several | - | ENSSSAG00000000580 or LOC106606772 or LOC106608508 or ENSSSAG00000004610 or LOC106609495 or ENSSSAG00000005740 or LOC106576427 or slc27a4 or LOC106610011 or ENSSSAG00000037676 or LOC106568426 or ENSSSAG00000042390 or LOC106601642 or ENSSSAG00000048663 or fabp4a or LOC106570598 or LOC106563252 or LOC123743210 or fabp4 or ENSSSAG00000065937 or ENSSSAG00000065942 or ENSSSAG00000069347 or ENSSSAG00000074455 or LOC106582922 or slc27a6 or LOC106571805 or ENSSSAG00000080366 or fabp7 or ENSSSAG00000080692 | 12883891, 12856180, 11023036, 1554704, 18021224, 4553030, 793184, 8725559, 8781017, 12739169
HMR_8940 | Na+ [extracellular] + oleate [extracellular] → Na+ [cytosol] + oleate [cytosol] | several | 6.2.1.- | LOC106606772 or slc27a4 or LOC106568426 or LOC106601642 or slc27a6 or LOC106571805 | -
OLEICFATPtc: Uptake of Octadecenoate | ATP [cytosol] + CoA [cytosol] + oleate [extracellular] → AMP [cytosol] + oleoyl-CoA [cytosol] + PPi [cytosol] | several | - | slc27a4 or LOC106568426 | 10518211, 20086080, 12856180
ODECOAtx: Fatty Acid Intracellular Transport | oleoyl-CoA [cytosol] ⇌ oleoyl-CoA [peroxisome] | several | - | - | -
r1467: Postulated Transport Reaction | oleoyl-CoA [cytosol] ⇌ oleoyl-CoA [mitochondria] | several | 2.3.1.86 | - | -
HMR_9787 | omega-3-arachidonic acid [lysosome] → omega-3-arachidonic acid [cytosol] | several | - | - | -
HMR_0359: HMR 0359 | ATP [cytosol] + H2O [cytosol] + omega-3-arachidonic acid [cytosol] → ADP [cytosol] + H+ [cytosol] + omega-3-arachidonic acid [extracellular] + Pi [cytosol] | several | - | LOC106609880 or LOC106604636 or LOC106602602 or LOC106611642 | -
HMR_0356 | omega-3-arachidonic acid [extracellular] → omega-3-arachidonic acid [cytosol] | several | - | ENSSSAG00000000580 or LOC106606772 or LOC106608508 or ENSSSAG00000004610 or LOC106609495 or ENSSSAG00000005740 or LOC106576427 or slc27a4 or LOC106610011 or ENSSSAG00000037676 or LOC106568426 or ENSSSAG00000042390 or LOC106601642 or ENSSSAG00000048663 or fabp4a or LOC106570598 or LOC106563252 or LOC123743210 or fabp4 or ENSSSAG00000065937 or ENSSSAG00000065942 or ENSSSAG00000069347 or ENSSSAG00000074455 or LOC106582922 or slc27a6 or LOC106571805 or ENSSSAG00000080366 or fabp7 or ENSSSAG00000080692 | -
HMR_9788 | palmitate [lysosome] → palmitate [cytosol] | several | - | - | -
HMR_9789 | palmitolate [lysosome] → palmitolate [cytosol] | several | - | - | -
HMR_9790 | pentadecylic acid [lysosome] → pentadecylic acid [cytosol] | several | - | - | -
HMR_0215: HMR 0215 | ATP [cytosol] + H2O [cytosol] + pentadecylic acid [cytosol] → ADP [cytosol] + H+ [cytosol] + pentadecylic acid [extracellular] + Pi [cytosol] | several | - | LOC106609880 or LOC106604636 or LOC106602602 or LOC106611642 | -
HMR_0212 | pentadecylic acid [extracellular] → pentadecylic acid [cytosol] | several | - | ENSSSAG00000000580 or LOC106606772 or LOC106608508 or ENSSSAG00000004610 or LOC106609495 or ENSSSAG00000005740 or LOC106576427 or slc27a4 or LOC106610011 or ENSSSAG00000037676 or LOC106568426 or ENSSSAG00000042390 or LOC106601642 or ENSSSAG00000048663 or fabp4a or LOC106570598 or LOC106563252 or LOC123743210 or fabp4 or ENSSSAG00000065937 or ENSSSAG00000065942 or ENSSSAG00000069347 or ENSSSAG00000074455 or LOC106582922 or slc27a6 or LOC106571805 or ENSSSAG00000080366 or fabp7 or ENSSSAG00000080692 | -
HMR_9791 | physeteric acid [lysosome] → physeteric acid [cytosol] | several | - | - | -
HMR_0211: HMR 0211 | ATP [cytosol] + H2O [cytosol] + physeteric acid [cytosol] → ADP [cytosol] + H+ [cytosol] + physeteric acid [extracellular] + Pi [cytosol] | several | - | LOC106609880 or LOC106604636 or LOC106602602 or LOC106611642 | -
HMR_0208: HMR 0208 | physeteric acid [extracellular] → physeteric acid [cytosol] | several | - | ENSSSAG00000000580 or LOC106606772 or LOC106608508 or ENSSSAG00000004610 or LOC106609495 or ENSSSAG00000005740 or LOC106576427 or slc27a4 or LOC106610011 or ENSSSAG00000037676 or LOC106568426 or ENSSSAG00000042390 or LOC106601642 or ENSSSAG00000048663 or fabp4a or LOC106570598 or LOC106563252 or LOC123743210 or fabp4 or ENSSSAG00000065937 or ENSSSAG00000065942 or ENSSSAG00000069347 or ENSSSAG00000074455 or LOC106582922 or slc27a6 or LOC106571805 or ENSSSAG00000080366 or fabp7 or ENSSSAG00000080692 | -
HMR_9792 | stearate [lysosome] → stearate [cytosol] | several | - | - | -
HMR_0253: HMR 0253 | ATP [cytosol] + H2O [cytosol] + stearate [cytosol] → ADP [cytosol] + H+ [cytosol] + Pi [cytosol] + stearate [extracellular] | several | - | LOC106609880 or LOC106604636 or LOC106602602 or LOC106611642 | 16858612
HMR_0248 | stearate [extracellular] → stearate [cytosol] | several | - | ENSSSAG00000000580 or LOC106606772 or LOC106608508 or ENSSSAG00000004610 or LOC106609495 or ENSSSAG00000005740 or LOC106576427 or slc27a4 or LOC106610011 or ENSSSAG00000037676 or LOC106568426 or ENSSSAG00000042390 or LOC106601642 or ENSSSAG00000048663 or fabp4a or LOC106570598 or LOC106563252 or LOC123743210 or fabp4 or ENSSSAG00000065937 or ENSSSAG00000065942 or ENSSSAG00000069347 or ENSSSAG00000074455 or LOC106582922 or slc27a6 or LOC106571805 or ENSSSAG00000080366 or fabp7 or ENSSSAG00000080692 | 12883891, 12856180, 11023036, 1554704, 18021224, 4553030, 793184, 8725559, 8781017, 12739169
HMR_8941 | Na+ [extracellular] + stearate [extracellular] → Na+ [cytosol] + stearate [cytosol] | several | 6.2.1.- | LOC106606772 or slc27a4 or LOC106568426 or LOC106601642 or slc27a6 or LOC106571805 | -
OCDCAFATPc: Uptake of Octadecanoate (N-C18:0) | ATP [cytosol] + CoA [cytosol] + stearate [extracellular] → AMP [cytosol] + PPi [cytosol] + stearoyl-CoA [cytosol] | several | 6.2.1.3 | - | 10518211, 20086080, 12856180
STCOAtx: Fatty Acid Intracellular Transport | stearoyl-CoA [cytosol] ⇌ stearoyl-CoA [peroxisome] | several | 2.4.99.7 | - | -
STCOATxc: Transport of Stearoyl Coenzyme A from Cytosol to Peroxisomes | ATP [cytosol] + H2O [cytosol] + stearoyl-CoA [cytosol] → ADP [cytosol] + H+ [cytosol] + Pi [cytosol] + stearoyl-CoA [peroxisome] | several | - | abcd1 | -
HMR_9793 | stearidonic acid [lysosome] → stearidonic acid [cytosol] | several | - | ENSSSAG00000059389 | -
HMR_0355 | ATP [cytosol] + H2O [cytosol] + stearidonic acid [cytosol] → ADP [cytosol] + H+ [cytosol] + Pi [cytosol] + stearidonic acid [extracellular] | several | - | LOC106609880 or LOC106604636 or LOC106602602 or LOC106611642 | -
HMR_0352 | stearidonic acid [extracellular] → stearidonic acid [cytosol] | several | - | ENSSSAG00000000580 or LOC106606772 or LOC106608508 or ENSSSAG00000004610 or LOC106609495 or ENSSSAG00000005740 or LOC106576427 or slc27a4 or LOC106610011 or ENSSSAG00000037676 or LOC106568426 or ENSSSAG00000042390 or LOC106601642 or ENSSSAG00000048663 or fabp4a or LOC106570598 or LOC106563252 or LOC123743210 or fabp4 or ENSSSAG00000065937 or ENSSSAG00000065942 or ENSSSAG00000069347 or ENSSSAG00000074455 or LOC106582922 or slc27a6 or LOC106571805 or ENSSSAG00000080366 or fabp7 or ENSSSAG00000080692 | -
HMR_9794 | tricosanoic acid [lysosome] → tricosanoic acid [cytosol] | several | - | - | -
HMR_0329: HMR 0329 | ATP [cytosol] + H2O [cytosol] + tricosanoic acid [cytosol] → ADP [cytosol] + H+ [cytosol] + Pi [cytosol] + tricosanoic acid [extracellular] | several | - | LOC106609880 or LOC106604636 or LOC106602602 or LOC106611642 | -
HMR_0326: HMR 0326 | tricosanoic acid [extracellular] → tricosanoic acid [cytosol] | several | - | ENSSSAG00000000580 or LOC106606772 or LOC106608508 or ENSSSAG00000004610 or LOC106609495 or ENSSSAG00000005740 or LOC106576427 or slc27a4 or LOC106610011 or ENSSSAG00000037676 or LOC106568426 or ENSSSAG00000042390 or LOC106601642 or ENSSSAG00000048663 or fabp4a or LOC106570598 or LOC106563252 or LOC123743210 or fabp4 or ENSSSAG00000065937 or ENSSSAG00000065942 or ENSSSAG00000069347 or ENSSSAG00000074455 or LOC106582922 or slc27a6 or LOC106571805 or ENSSSAG00000080366 or fabp7 or ENSSSAG00000080692 | -
HMR_9795 | tridecylic acid [lysosome] → tridecylic acid [cytosol] | several | - | - | -
HMR_0194: HMR 0194 | ATP [cytosol] + H2O [cytosol] + tridecylic acid [cytosol] → ADP [cytosol] + H+ [cytosol] + Pi [cytosol] + tridecylic acid [extracellular] | several | - | LOC106609880 or LOC106604636 or LOC106602602 or LOC106611642 | -
HMR_0191: HMR 0191 | tridecylic acid [extracellular] → tridecylic acid [cytosol] | several | - | ENSSSAG00000000580 or LOC106606772 or LOC106608508 or ENSSSAG00000004610 or LOC106609495 or ENSSSAG00000005740 or LOC106576427 or slc27a4 or LOC106610011 or ENSSSAG00000037676 or LOC106568426 or ENSSSAG00000042390 or LOC106601642 or ENSSSAG00000048663 or fabp4a or LOC106570598 or LOC106563252 or LOC123743210 or fabp4 or ENSSSAG00000065937 or ENSSSAG00000065942 or ENSSSAG00000069347 or ENSSSAG00000074455 or LOC106582922 or slc27a6 or LOC106571805 or ENSSSAG00000080366 or fabp7 or ENSSSAG00000080692 | -
HMR_9796 | ximenic acid [lysosome] → ximenic acid [cytosol] | several | - | - | -
HMR_0347: HMR 0347 | ATP [cytosol] + H2O [cytosol] + ximenic acid [cytosol] → ADP [cytosol] + H+ [cytosol] + Pi [cytosol] + ximenic acid [extracellular] | several | - | LOC106609880 or LOC106604636 or LOC106602602 or LOC106611642 | -
HMR_0344: HMR 0344 | ximenic acid [extracellular] → ximenic acid [cytosol] | several | - | ENSSSAG00000000580 or LOC106606772 or LOC106608508 or ENSSSAG00000004610 or LOC106609495 or ENSSSAG00000005740 or LOC106576427 or slc27a4 or LOC106610011 or ENSSSAG00000037676 or LOC106568426 or ENSSSAG00000042390 or LOC106601642 or ENSSSAG00000048663 or fabp4a or LOC106570598 or LOC106563252 or LOC123743210 or fabp4 or ENSSSAG00000065937 or ENSSSAG00000065942 or ENSSSAG00000069347 or ENSSSAG00000074455 or LOC106582922 or slc27a6 or LOC106571805 or ENSSSAG00000080366 or fabp7 or ENSSSAG00000080692 | -
HMR_0652 | CDP-ethanolamine [cytosol] ⇌ CDP-ethanolamine [Golgi apparatus] | several | - | - | -
HMR_0717 | CMP [cytosol] ⇌ CMP [Golgi apparatus] | several | - | - | -
HMR_0731 | ceramide pool [cytosol] → ceramide pool [Golgi apparatus] | several | - | LOC106585037 or ENSSSAG00000075092 or LOC106563031 or LOC106567816 | -
HMR_0732 | CoA [cytosol] ⇌ CoA [Golgi apparatus] | several | - | - | -
HMR_4892 | H2O [cytosol] ⇌ H2O [Golgi apparatus] | several | - | - | -
HMR_4902 | O2 [cytosol] ⇌ O2 [Golgi apparatus] | several | - | - | -
HMR_4955: HMR 4955 | disialyl-T antigen [Golgi apparatus] → disialyl-T antigen [cytosol] | several | - | - | -
HMR_7173: HMR 7173 | disialyl-T antigen [cytosol] ⇌ disialyl-T antigen [extracellular] | several | - | - | -
HMR_6578 | ATP [cytosol] ⇌ ATP [Golgi apparatus] | several | - | copb2 or LOC106613672 or copa or LOC106608919 or ENSSSAG00000050124 or arcn1a or copg2 or LOC106592201 or ENSSSAG00000055779 or copb or ENSSSAG00000060509 or LOC106600386 or ENSSSAG00000062718 or LOC106587500 or LOC123729221 or LOC106573830 or LOC106569002 | -
HMR_7201 | Xyl-L-Ser-[protein] [endoplasmic reticulum] → Xyl-L-Ser-[protein] [Golgi apparatus] | several | - | - | -
HMR_7431: HMR 7431 | [protein]-L-serine [cytosol] ⇌ [protein]-L-serine [Golgi apparatus] | several | - | - | -
HMR_7435 | UDP-N-acetylglucosamine [cytosol] → UDP-N-acetylglucosamine [Golgi apparatus] | several | - | - | -
HMR_7434 | UDP-N-acetylglucosamine [cytosol] + UMP [Golgi apparatus] ⇌ UDP-N-acetylglucosamine [Golgi apparatus] + UMP [cytosol] | several | - | LOC106585185 or slc35d2 | -
HMR_7715: HMR 7715 | UMP [cytosol] ⇌ UMP [lysosome] | several | - | - | -
HMR_0917 | UMP [cytosol] → UMP [Golgi apparatus] | several | - | - | -
HMR_0918 | UDP-galactose [cytosol] + UMP [Golgi apparatus] ⇌ UDP-galactose [Golgi apparatus] + UMP [cytosol] | several | - | LOC106598841 or LOC106585185 or ENSSSAG00000070221 or LOC106568759 or slc35a3a or s35b4 or slc35d2 or ENSSSAG00000079587 | -
HMR_4125 | UDP-xylose [cytosol] + UMP [Golgi apparatus] ⇌ UDP-xylose [Golgi apparatus] + UMP [cytosol] | several | - | s35b4 or ENSSSAG00000079587 | -
HMR_7204 | UDP-glucuronate [cytosol] + UMP [Golgi apparatus] ⇌ UDP-glucuronate [Golgi apparatus] + UMP [cytosol] | several | - | - | -
HMR_7433 | UDP-N-acetyl-D-galactosamine [cytosol] + UMP [Golgi apparatus] ⇌ UDP-N-acetyl-D-galactosamine [Golgi apparatus] + UMP [cytosol] | several | - | slc35a2 | -
HMR_8857 | UDP-glucose [cytosol] + UMP [Golgi apparatus] ⇌ UDP-glucose [Golgi apparatus] + UMP [cytosol] | several | - | LOC106598841 or LOC106585185 or ENSSSAG00000070221 or LOC106568759 or slc35a3a or s35b4 or slc35d2 or ENSSSAG00000079587 | -
HMR_4126 | UDP-xylose [endoplasmic reticulum] + UMP [cytosol] → UDP-xylose [cytosol] + UMP [endoplasmic reticulum] | several | - | - | 9759482
HMR_4879 | UDP-glucose [cytosol] + UMP [endoplasmic reticulum] ⇌ UDP-glucose [endoplasmic reticulum] + UMP [cytosol] | several | - | - | 9759482
HMR_4878 | UDP-glucose [cytosol] ⇌ UDP-glucose [endoplasmic reticulum] | several | - | - | 7050120
HMR_4880 | UDP-glucuronate [cytosol] + UMP [endoplasmic reticulum] ⇌ UDP-glucuronate [endoplasmic reticulum] + UMP [cytosol] | several | - | slc35d1a or LOC106568725 | 9759482
HMR_4123 | UDP-glucuronate [cytosol] ⇌ UDP-glucuronate [endoplasmic reticulum] | several | - | - | 16611737, 18307097
HMR_8369 | UDP-N-acetyl-D-galactosamine [cytosol] + UMP [endoplasmic reticulum] ⇌ UDP-N-acetyl-D-galactosamine [endoplasmic reticulum] + UMP [cytosol] | several | - | slc35d1a or LOC106568725 | -
HMR_8859 | UMP [cytosol] ⇌ UMP [endoplasmic reticulum] | several | - | - | -
HMR_4881 | UDP-N-acetylglucosamine [cytosol] + UMP [endoplasmic reticulum] → UDP-N-acetylglucosamine [endoplasmic reticulum] + UMP [cytosol] | several | - | LOC106585185 or slc35d2 | 12759756, 17466261, 9759482
HMR_6385: HMR 6385 | UDP-galactose [cytosol] + UMP [endoplasmic reticulum] → UDP-galactose [endoplasmic reticulum] + UMP [cytosol] | several | - | slc35a2 | 12759756
HMR_7437: HMR 7437 | sialyl-Tn antigen [Golgi apparatus] → sialyl-Tn antigen [cytosol] | several | - | - | -
HMR_7184: HMR 7184 | sialyl-Tn antigen [cytosol] ⇌ sialyl-Tn antigen [extracellular] | several | - | - | -
HMR_7693 | CMP [Golgi apparatus] + CMP-N-acetylneuraminate [cytosol] ⇌ CMP [cytosol] + CMP-N-acetylneuraminate [Golgi apparatus] | several | - | slc35a1 or LOC106607707 | -
HMR_7694 | H+ [cytosol] + K+ [Golgi apparatus] ⇌ H+ [Golgi apparatus] + K+ [cytosol] | several | - | slc9a8 or ENSSSAG00000029504 | -
HMR_7695 | H+ [cytosol] + Na+ [Golgi apparatus] ⇌ H+ [Golgi apparatus] + Na+ [cytosol] | several | - | slc9a8 or ENSSSAG00000029504 | -
HMR_7740 | PAPS [cytosol] ⇌ PAPS [Golgi apparatus] | several | - | LOC106607600 or ENSSSAG00000039956 | -
HMR_7743 | GDP [cytosol] + H+ [cytosol] ⇌ GDP [Golgi apparatus] + H+ [Golgi apparatus] | several | - | ENSSSAG00000001359 or xpo6 or ENSSSAG00000049304 or LOC106583883 or LOC106570694 or ENSSSAG00000079569 | -
HMR_7793 | H+ [cytosol] ⇌ H+ [Golgi apparatus] | several | - | - | -
HMR_8084: HMR 8084 | cGMP [cytosol] ⇌ cGMP [Golgi apparatus] | several | - | - | -
HMR_8086: HMR 8086 | cAMP [cytosol] ⇌ cAMP [Golgi apparatus] | several | - | - | -
HMR_8153 | gal-glcnac-gal-globoside [cytosol] ⇌ gal-glcnac-gal-globoside [Golgi apparatus] | several | - | - | -
HMR_8157 | sialyl(1,3)-sialyl(2,6)-galactosylgloboside [cytosol] ⇌ sialyl(1,3)-sialyl(2,6)-galactosylgloboside [Golgi apparatus] | several | - | - | -
HMR_8160 | sialyl(2,3)-sialyl(2,6)-galactosylgloboside [cytosol] ⇌ sialyl(2,3)-sialyl(2,6)-galactosylgloboside [Golgi apparatus] | several | - | - | -
HMR_8163 | disialylgalactosylgloboside [cytosol] ⇌ disialylgalactosylgloboside [Golgi apparatus] | several | - | - | -
HMR_8195 | beta-GalNAc-globoside [cytosol] ⇌ beta-GalNAc-globoside [Golgi apparatus] | several | - | - | -
HMR_8199 | alpha-GalNAc-globoside [cytosol] ⇌ alpha-GalNAc-globoside [Golgi apparatus] | several | - | - | -
HMR_8205 | D-galactosyl-N-acylsphingosine [cytosol] ⇌ D-galactosyl-N-acylsphingosine [Golgi apparatus] | several | - | - | -
HMR_8207 | sulfatide galactocerebroside [cytosol] ⇌ sulfatide galactocerebroside [Golgi apparatus] | several | - | - | -
HMR_8213 | digalactosylceramidesulfate [cytosol] ⇌ digalactosylceramidesulfate [Golgi apparatus] | several | - | - | -
HMR_8215 | digalactosylceramide [cytosol] ⇌ digalactosylceramide [Golgi apparatus] | several | - | - | -
HMR_8222 | fucosyl-galactosylgloboside [cytosol] ⇌ fucosyl-galactosylgloboside [Golgi apparatus] | several | - | - | -
HMR_8230 | 9-O-acetylated-GD3 [cytosol] ⇌ 9-O-acetylated-GD3 [Golgi apparatus] | several | - | - | -
HMR_8232 | 9-O-acetylated-GT3 [cytosol] ⇌ 9-O-acetylated-GT3 [Golgi apparatus] | several | - | - | -
HMR_8241 | SM pool [cytosol] ⇌ SM pool [Golgi apparatus] | several | - | - | -
SPHMYLNte: Vesicle Transport of Sphingomyelin from Golgi to Extracellular | SM pool [Golgi apparatus] → SM pool [extracellular] | several | - | - | -
SPHMYLNtl2: Endocytosis of Sphingomyelin | ATP [lysosome] + H2O [lysosome] + SM pool [extracellular] → ADP [lysosome] + H+ [lysosome] + Pi [lysosome] + SM pool [lysosome] | several | - | - | -
HMR_8252 | galgalgalthcrm heparan sulfate [cytosol] ⇌ galgalgalthcrm heparan sulfate [Golgi apparatus] | several | - | - | -
HMR_8265 | fucacgalfucgalacglcgalgluside heparan sulfate [cytosol] ⇌ fucacgalfucgalacglcgalgluside heparan sulfate [Golgi apparatus] | several | - | - | -
HMR_8269 | fucgalfucgalacglcgalgluside heparan sulfate [cytosol] ⇌ fucgalfucgalacglcgalgluside heparan sulfate [Golgi apparatus] | several | - | - | -
HMR_8272 | glycolipid [cytosol] ⇌ glycolipid [Golgi apparatus] | several | - | - | -
HMR_8282 | galfuc12gal14acglcgalgluside heparan sulfate [cytosol] ⇌ galfuc12gal14acglcgalgluside heparan sulfate [Golgi apparatus] | several | - | - | -
HMR_8289 | type III A glycolipid [cytosol] ⇌ type III A glycolipid [Golgi apparatus] | several | - | - | -
HMR_8296 | type IIIAb [cytosol] ⇌ type IIIAb [Golgi apparatus] | several | - | - | -
HMR_8299 | galfucgalacglcgal14acglcgalgluside heparan sulfate [cytosol] ⇌ galfucgalacglcgal14acglcgalgluside heparan sulfate [Golgi apparatus] | several | - | - | -
GALFUCGALACGLCGAL14ACGLCGALGLUSIDEtg: Blood Group Intracellular Transport | galfucgalacglcgal14acglcgalgluside heparan sulfate [Golgi apparatus] ⇌ G00083 [cytosol] | several | 3.2.1.23 | - | -
HMR_9646 | G00083 [cytosol] ⇌ G00083 [extracellular] | several | - | - | -
HMR_8303 | galgalfucfucgalacglcgalacglcgal14acglcgalgluside heparan sulfate [cytosol] ⇌ galgalfucfucgalacglcgalacglcgal14acglcgalgluside heparan sulfate [Golgi apparatus] | several | - | - | -
HMR_8310 | fucfucfucgalacglc13galacglcgal14acglcgalgluside heparan sulfate [cytosol] ⇌ fucfucfucgalacglc13galacglcgal14acglcgalgluside heparan sulfate [Golgi apparatus] | several | - | - | -
HMR_8312 | fucfuc132galacglcgal14acglcgalgluside heparan sulfate [cytosol] ⇌ fucfuc132galacglcgal14acglcgalgluside heparan sulfate [Golgi apparatus] | several | - | - | -
HMR_8314 | fucfucfucgalacglcgal14acglcgalgluside heparan sulfate [cytosol] ⇌ fucfucfucgalacglcgal14acglcgalgluside heparan sulfate [Golgi apparatus] | several | - | - | -
HMR_8320 | IV3Neu5Ac,III4Fuc-Lc4Cer [cytosol] ⇌ IV3Neu5Ac,III4Fuc-Lc4Cer [Golgi apparatus] | several | - | - | -
HMR_8323 | lacto-N-fucopentaosyl-III-ceramide [cytosol] ⇌ lacto-N-fucopentaosyl-III-ceramide [Golgi apparatus] | several | - | - | -
HMR_8328 | 3,8-LD1 [cytosol] ⇌ 3,8-LD1 [Golgi apparatus] | several | - | - | -
HMR_8335 | III3Fuc-nLc6Cer [cytosol] ⇌ III3Fuc-nLc6Cer [Golgi apparatus] | several | - | - | -
HMR_8338 | VI3NeuAc-nLc6Cer [cytosol] ⇌ VI3NeuAc-nLc6Cer [Golgi apparatus] | several | - | - | -
HMR_8673 | CO2 [cytosol] ⇌ CO2 [Golgi apparatus] | several | - | - | -
HMR_8793 | PAP [Golgi apparatus] → PAP [cytosol] | several | - | - | -
HMR_8834 | Pi [Golgi apparatus] → Pi [cytosol] | several | - | - | -
HMR_8856 | UDP-galactose [cytosol] → UDP-galactose [Golgi apparatus] | several | - | - | -
HMR_8874 | IV3NeuAc,III3Fuc-nLc4Cer [cytosol] ⇌ IV3NeuAc,III3Fuc-nLc4Cer [Golgi apparatus] | several | - | - | -
HMR_8880 | GD1beta [cytosol] ⇌ GD1beta [Golgi apparatus] | several | - | - | -
HMR_8882 | GD1c [cytosol] ⇌ GD1c [Golgi apparatus] | several | - | - | -
HMR_8895 | GP1calpha [cytosol] ⇌ GP1calpha [Golgi apparatus] | several | - | - | -
HMR_8897 | GP1c [cytosol] ⇌ GP1c [Golgi apparatus] | several | - | - | -
HMR_8900 | GQ1balpha [cytosol] ⇌ GQ1balpha [Golgi apparatus] | several | - | - | -
HMR_8902 | GQ1b [cytosol] ⇌ GQ1b [Golgi apparatus] | several | - | - | -
HMR_8904 | GT1a [cytosol] ⇌ GT1a [Golgi apparatus] | several | - | - | -
HMR_8920 | mannose [Golgi apparatus] → mannose [cytosol] | several | - | - | -
HMR_9664 | 1,2-diacylglycerol-LD-TAG pool [Golgi apparatus] → 1,2-diacylglycerol-LD-TAG pool [cytosol] | several | - | - | -
HMR_9665: HMR 9665 | AMP [Golgi apparatus] ⇌ AMP [cytosol] | several | - | - | -
HMR_9666 | phosphatidate-LD-PC pool [Golgi apparatus] → phosphatidate-LD-PC pool [cytosol] | several | - | - | -
HMR_10052: phosphatidate-LD-PC pool transport(Cytosol to Mitochondria) | phosphatidate-LD-PC pool [cytosol] ⇌ phosphatidate-LD-PC pool [mitochondria] | several | - | - | -
HMR_9667: HMR 9667 | n5m2masn [Golgi apparatus] ⇌ n5m2masn [cytosol] | several | - | - | -
HMR_9648: HMR 9648 | n5m2masn [cytosol] ⇌ n5m2masn [extracellular] | several | - | - | -
HMR_9668 | glcnac-alpha-1,4-core 2 [Golgi apparatus] ⇌ glcnac-alpha-1,4-core 2 [cytosol] | several | - | - | -
HMR_9655 | glcnac-alpha-1,4-core 2 [cytosol] ⇌ glcnac-alpha-1,4-core 2 [extracellular] | several | - | - | -
HMR_9669: HMR 9669 | core 5 [Golgi apparatus] ⇌ core 5 [cytosol] | several | - | - | -
HMR_9660: HMR 9660 | core 5 [cytosol] ⇌ core 5 [extracellular] | several | - | - | -
HMR_9670: HMR 9670 | core 7 [Golgi apparatus] ⇌ core 7 [cytosol] | several | - | - | -
HMR_9661: HMR 9661 | core 7 [cytosol] ⇌ core 7 [extracellular] | several | - | - | -
HMR_9671: HMR 9671 | core 8 [Golgi apparatus] ⇌ core 8 [cytosol] | several | - | - | -
HMR_9662: HMR 9662 | core 8 [cytosol] ⇌ core 8 [extracellular] | several | - | - | -
HMR_7182: HMR 7182 | G00032 [Golgi apparatus] → G00032 [extracellular] | several | - | - | -
HMR_7330: HMR 7330 | G00022 [Golgi apparatus] → G00022 [extracellular] | several | - | - | -
HMR_4313 | D-glucitol [cytosol] ⇌ D-glucitol [Golgi apparatus] | several | - | copb2 or LOC106613672 or copa or LOC106608919 or ENSSSAG00000050124 or arcn1a or copg2 or LOC106592201 or ENSSSAG00000055779 or copb or ENSSSAG00000060509 or LOC106600386 or ENSSSAG00000062718 or LOC106587500 or LOC123729221 or LOC106573830 or LOC106569002 | -
HMR_7307 | (alpha-D-mannosyl)8-beta-D-mannosyl-diacetylchitobiosyl-L-asparagine (protein) [endoplasmic reticulum] → (alpha-D-mannosyl)8-beta-D-mannosyl-diacetylchitobiosyl-L-asparagine (protein) [Golgi apparatus] | several | - | - | -
HMR_1809 | 5beta-cholestan-3alpha,7alpha,12alpha-triol [cytosol] ⇌ 5beta-cholestan-3alpha,7alpha,12alpha-triol [endoplasmic reticulum] | several | - | - | -
HMR_0730 | ceramide pool [cytosol] ⇌ ceramide pool [endoplasmic reticulum] | several | - | LOC100306820 or LOC106566691 or csnk1g2 or ENSSSAG00000039341 or LOC106569837 or LOC106584364 or LOC106611200 or LOC106590340 or LOC106583688 or prkd1 or ENSSSAG00000066467 or LOC106585037 or ENSSSAG00000075092 or LOC106565072 or LOC100196469 or LOC106571963 or ENSSSAG00000078065 or LOC106563031 or ENSSSAG00000078284 or LOC106567816 | 10856719
HMR_0768 | glucosylceramide pool [cytosol] → glucosylceramide pool [endoplasmic reticulum] | several | - | LOC106585037 or ENSSSAG00000075092 or LOC106563031 or LOC106567816 | 10856719
HMR_0966: HMR 0966 | 5(S)-HETE [cytosol] → 5(S)-HETE [endoplasmic reticulum] | several | - | - | -
HMR_1143 | 5-oxo-6-trans-LTB4 [cytosol] ⇌ 5-oxo-6-trans-LTB4 [endoplasmic reticulum] | several | - | - | -
HMR_1189 | 5-oxo-(6E)-12-epi-LTB4 [cytosol] ⇌ 5-oxo-(6E)-12-epi-LTB4 [endoplasmic reticulum] | several | - | - | -
HMR_1240 | 10,11-dihydro-20-trihydroxy-LTB4 [endoplasmic reticulum] → 10,11-dihydro-20-trihydroxy-LTB4 [cytosol] | several | - | - | -
HMR_1252 | 20-CoA-20-oxo-LTB4 [cytosol] ⇌ 20-CoA-20-oxo-LTB4 [endoplasmic reticulum] | several | - | - | -
HMR_1269 | 10,11-dihydro-LTB4-CoA [cytosol] → 10,11-dihydro-LTB4-CoA [endoplasmic reticulum] | several | - | - | -
HMR_1316: Transport of Thromboxane B2 | thromboxane B2 [cytosol] ⇌ thromboxane B2 [endoplasmic reticulum] | several | - | - | -
HMR_1392: Prostaglandin-Endoperoxide Synthase | 2 H+ [cytosol] + prostaglandin G1 [cytosol] ⇌ H2O [endoplasmic reticulum] + prostaglandin H1 [cytosol] | several | 1.14.99.1 | LOC106599098 or pgh1 or LOC100136456 or LOC106583970 or ptgs1 or ptgs2b | -
HMR_1937 | pregnenolone [cytosol] ⇌ pregnenolone [endoplasmic reticulum] | several | - | - | -
HMR_1998 | cortisol [cytosol] ⇌ cortisol [endoplasmic reticulum] | several | - | - | -
HMR_2039 | estrone [cytosol] ⇌ estrone [endoplasmic reticulum] | several | - | - | -
HMR_2066 | estrone-2,3-quinone [cytosol] ⇌ estrone-2,3-quinone [endoplasmic reticulum] | several | - | - | -
HMR_2081 | estrone-3,4-quinone [cytosol] ⇌ estrone-3,4-quinone [endoplasmic reticulum] | several | - | - | -
HMR_2092 | 17beta-estradiol-3,4-quinone [cytosol] ⇌ 17beta-estradiol-3,4-quinone [endoplasmic reticulum] | several | - | - | -
HMR_2103 | 17beta-estradiol-2,3-quinone [cytosol] ⇌ 17beta-estradiol-2,3-quinone [endoplasmic reticulum] | several | - | - | -
HMR_2554 | leukotriene B5 [cytosol] ⇌ leukotriene B5 [endoplasmic reticulum] | several | - | - | -
HMR_3953: HMR 3953 | 6-phospho-D-gluconate [cytosol] ⇌ 6-phospho-D-gluconate [endoplasmic reticulum] | several | - | - | -
HMR_4846 | AMP [cytosol] + ATP [endoplasmic reticulum] ⇌ AMP [endoplasmic reticulum] + ATP [cytosol] | several | - | - | 14598172, 18406340, 9759482
HMR_4856 | glucose-6-phosphate [cytosol] ⇌ glucose-6-phosphate [endoplasmic reticulum] | several | - | gpia or slc37a4a or LOC106562377 or LOC106587569 or ENSSSAG00000078057 | 11879177, 12062448
HMR_4876 | ribose-5-phosphate [cytosol] ⇌ ribose-5-phosphate [endoplasmic reticulum] | several | - | - | -
HMR_4877 | ribulose-5-phosphate [cytosol] ⇌ ribulose-5-phosphate [endoplasmic reticulum] | several | - | - | 16756494
HMR_4883 | H2O [cytosol] ⇌ H2O [endoplasmic reticulum] | several | - | - | 3888072, 4684694
HMR_4894 | O2 [cytosol] ⇌ O2 [endoplasmic reticulum] | several | - | - | -
HMR_4906 | ADP [endoplasmic reticulum] + ATP [cytosol] → ADP [cytosol] + ATP [endoplasmic reticulum] | several | - | nme4 or nme3 or ENSSSAG00000002496 or ak9 or nme1 or nme2a or nme6 or LOC100136353 or ENSSSAG00000058069 or ENSSSAG00000081014 | 1459, 18406340, 8132483, 14598172
HMR_4913 | CoA [cytosol] ⇌ CoA [endoplasmic reticulum] | several | - | - | 14598172
HMR_4917 | CO2 [cytosol] ⇌ CO2 [endoplasmic reticulum] | several | - | - | 3888072, 911815
HMR_4941 | CMP [cytosol] ⇌ CMP [endoplasmic reticulum] | several | - | - | 7325681
HMR_5012 | N-acetyl-D-mannosamine [endoplasmic reticulum] → N-acetyl-D-mannosamine [extracellular] | several | - | - | -
HMR_5205 | apoA1 [cytosol] → apoA1 [endoplasmic reticulum] | several | - | - | 12006608
HMR_5245 | VLDL [endoplasmic reticulum] → VLDL [extracellular] | several | - | - | -
HMR_0006 | VLDL → 10385 TAG-VLDL pool + VLDL remnant | extracellular | 3.1.1.34, 3.1.1.23 | ENSSSAG00000000658 or LOC106613695 or ENSSSAG00000061557 or LOC106569629 or mgll or abhd12 or abhd6b or LOC106573546 or hspg2 or LOC106566779 | -
HMR_0007 | H2O + TAG-VLDL pool → 1,2-diacylglycerol-VLDL pool + fatty acid-VLDL pool | extracellular | 3.1.1.34 | LOC106613695 or LOC106569629 or LOC106573546 | -
HMR_0008: Lipoprotein Lipase | 1,2-diacylglycerol-VLDL pool + H2O → 1-acylglycerol-VLDL pool + fatty acid-VLDL pool | extracellular | 3.1.1.34 | LOC106613695 or LOC106569629 or LOC106573546 | -
HMR_0009 | 1-acylglycerol-VLDL pool [extracellular] → 1-acylglycerol-VLDL pool [cytosol] | several | - | - | -
TAGt: Triacylglycerol Transport | TAG-VLDL pool [extracellular] ⇌ TAG-VLDL pool [cytosol] | several | 3.1.6.2 | - | -
TAGHSTDe: Export of Triglyceride | TAG-VLDL pool [cytosol] → TAG-VLDL pool [extracellular] | several | - | - | -
HMR_10041: TAG-VLDL pool transport (Cytosol to Endoplasmic reticulum) | TAG-VLDL pool [cytosol] ⇌ TAG-VLDL pool [endoplasmic reticulum] | several | - | - | -
HMR_5342 | H+ [cytosol] + Pi [cytosol] ⇌ H+ [endoplasmic reticulum] + Pi [endoplasmic reticulum] | several | - | LOC106601845 or LOC106606332 or LOC106578273 or LOC106570030 or LOC106579380 or LOC106605618 or slc17a5 or LOC106567909 or LOC106588475 | 8691743
HMR_5347 | PPi [cytosol] ⇌ PPi [endoplasmic reticulum] | several | - | - | 3031070, 6253473
HMR_5354 | CDP-choline [cytosol] ⇌ CDP-choline [endoplasmic reticulum] | several | - | - | -
HMR_6386 | glucose-6-phosphate [cytosol] + Pi [endoplasmic reticulum] → glucose-6-phosphate [endoplasmic reticulum] + Pi [cytosol] | several | - | slc37a4a or ENSSSAG00000078057 | 12811562
HMR_6387 | Na+ [cytosol] + Pi [cytosol] ⇌ Na+ [endoplasmic reticulum] + Pi [endoplasmic reticulum] | several | - | - | 17466261
HMR_6388 | Pi [endoplasmic reticulum] + PPi [cytosol] ⇌ Pi [cytosol] + PPi [endoplasmic reticulum] | several | - | - | 8691743
HMR_6425 | alpha-tocotrienol [cytosol] ⇌ alpha-tocotrienol [endoplasmic reticulum] | several | - | - | -
HMR_6430 | 13-carboxy-alpha-tocotrienol [endoplasmic reticulum] → 13-carboxy-alpha-tocotrienol [cytosol] | several | - | - | -
HMR_6431 | 13-carboxy-alpha-tocotrienol [cytosol] → 13-carboxy-alpha-tocotrienol [mitochondria] | several | - | - | -
HMR_6445 | 13-carboxy-gamma-tocotrienol [endoplasmic reticulum] → 13-carboxy-gamma-tocotrienol [cytosol] | several | - | - | -
HMR_6446 | 13-carboxy-gamma-tocotrienol [cytosol] → 13-carboxy-gamma-tocotrienol [mitochondria] | several | - | - | -
HMR_6463 | gamma-tocopherol [cytosol] ⇌ gamma-tocopherol [endoplasmic reticulum] | several | - | - | -
HMR_6468 | 13-carboxy-gamma-tocopherol [cytosol] ⇌ 13-carboxy-gamma-tocopherol [endoplasmic reticulum] | several | - | - | -
HMR_6475 | alpha-tocopherol [cytosol] ⇌ alpha-tocopherol [endoplasmic reticulum] | several | - | - | -
HMR_6480 | 13-carboxy-alpha-tocopherol [endoplasmic reticulum] → 13-carboxy-alpha-tocopherol [cytosol] | several | - | - | -
HMR_6481 | 13-carboxy-alpha-tocopherol [cytosol] → 13-carboxy-alpha-tocopherol [mitochondria] | several | - | - | -
HMR_7257: HMR 7257 | dolichyl-phosphate [endoplasmic reticulum] → dolichyl-phosphate [cytosol] | several | - | - | -
HMR_7262 | dolichol [cytosol] ⇌ dolichol [endoplasmic reticulum] | several | - | - | -
HMR_7272 | dolichyl-phosphate-D-mannose [cytosol] → dolichyl-phosphate-D-mannose [endoplasmic reticulum] | several | - | - | -
HMR_7273 | G00006 [cytosol] → G00006 [endoplasmic reticulum] | several | - | - | -
HMR_7766 | SAM [cytosol] ⇌ SAM [endoplasmic reticulum] | several | - | - | -
HMR_7768 | SAH [cytosol] ⇌ SAH [endoplasmic reticulum] | several | - | - | -
HMR_7772 | NAD+ [endoplasmic reticulum] → NAD+ [cytosol] | several | - | - | -
HMR_7776 | NADH [cytosol] → NADH [endoplasmic reticulum] | several | - | - | -
HMR_7778 | NADP+ [endoplasmic reticulum] → NADP+ [cytosol] | several | - | - | -
HMR_7780 | NADPH [cytosol] → NADPH [endoplasmic reticulum] | several | - | - | -
HMR_7784 | AMP [cytosol] ⇌ AMP [endoplasmic reticulum] | several | - | - | -
HMR_7789 | FADH2 [cytosol] → FADH2 [endoplasmic reticulum] | several | - | - | -
HMR_7791 | FAD [endoplasmic reticulum] → FAD [cytosol] | several | - | - | -
HMR_7929 | 11-deoxycortisol [cytosol] ⇌ 11-deoxycortisol [endoplasmic reticulum] | several | - | - | -
HMR_7933 | 11-deoxycorticosterone [cytosol] ⇌ 11-deoxycorticosterone [endoplasmic reticulum] | several | - | - | -
HMR_7947: HMR 7947 | pregnenolone sulfate [cytosol] ⇌ pregnenolone sulfate [endoplasmic reticulum] | several | - | - | -
HMR_7953 | dehydroepiandrosterone [cytosol] ⇌ dehydroepiandrosterone [endoplasmic reticulum] | several | - | - | -
HMR_7956 | testosterone [cytosol] ⇌ testosterone [endoplasmic reticulum] | several | - | - | -
HMR_7960 | 6beta-hydroxytestosterone [cytosol] ⇌ 6beta-hydroxytestosterone [endoplasmic reticulum] | several | - | - | -
HMR_7963 | estrone-glucuronide [cytosol] ⇌ estrone-glucuronide [endoplasmic reticulum] | several | - | - | -
HMR_7966 | androsterone-glucuronide [cytosol] ⇌ androsterone-glucuronide [endoplasmic reticulum] | several | - | - | -
HMR_7969 | estradiol-17beta [cytosol] ⇌ estradiol-17beta [endoplasmic reticulum] | several | - | - | -
HMR_7981 | etiocholan-3alpha-ol-17-one 3-glucuronide [cytosol] ⇌ etiocholan-3alpha-ol-17-one 3-glucuronide [endoplasmic reticulum] | several | - | - | -
HMR_7983 | estriol [cytosol] ⇌ estriol [endoplasmic reticulum] | several | - | - | -
HMR_7985 | 16-glucuronide-estriol [cytosol] ⇌ 16-glucuronide-estriol [endoplasmic reticulum] | several | - | - | -
HMR_7988 | 5-alpha-dihydrotestosterone [cytosol] ⇌ 5-alpha-dihydrotestosterone [endoplasmic reticulum] | several | - | - | -
HMR_7989 | 5alpha-dihydrotestosterone-glucuronide [cytosol] ⇌ 5alpha-dihydrotestosterone-glucuronide [endoplasmic reticulum] | several | - | - | -
HMR_8030 | N6,N6,N6-trimethyl-L-lysine [endoplasmic reticulum] → N6,N6,N6-trimethyl-L-lysine [cytosol] | several | - | - | -
TMLYStd: Transport of N6, N6, N6-Trimethyl-L-Lysine, Diffusion | N6,N6,N6-trimethyl-L-lysine [cytosol] ⇌ N6,N6,N6-trimethyl-L-lysine [extracellular] | several | - | - | -
HMR_8058 | ebastine [cytosol] ⇌ ebastine [endoplasmic reticulum] | several | - | - | -